EMBL GEMs Desulfuribacillus stibiiarsenatis MLFW 2: Transport, Inner Membrane
Organism: Desulfuribacillus stibiiarsenatis MLFW 2
59 reactions and 19 genes.
The model file names no subsystems; reactions are grouped by the subsystem or pathway that their identifiers have in BiGG, VMH, KEGG or MetaCyc, so a group may be only a fragment of its pathway.

1. 2-Acyl-sn-glycero-3-phosphoglycerol (n-C12:0) transporter via facilitated diffusion (periplasm) (2AGPG120tipp)
   2-Acyl-sn-glycero-3-phosphoglycerol (n-C12:0) [periplasm] -> 2-Acyl-sn-glycero-3-phosphoglycerol (n-C12:0) [cytosol]

2. 2-Acyl-sn-glycero-3-phosphoglycerol (n-C14:0) transporter via facilitated diffusion (periplasm) (2AGPG140tipp)
   2-Acyl-sn-glycero-3-phosphoglycerol (n-C14:0) [periplasm] -> 2-Acyl-sn-glycero-3-phosphoglycerol (n-C14:0) [cytosol]

3. 2-Acyl-sn-glycero-3-phosphoglycerol (n-C14:1) transporter via facilitated diffusion (periplasm) (2AGPG141tipp)
   2-Acyl-sn-glycero-3-phosphoglycerol (n-C14:1) [periplasm] -> 2-Acyl-sn-glycero-3-phosphoglycerol (n-C14:1) [cytosol]

4. 2-Acyl-sn-glycero-3-phosphoglycerol (n-C16:0) transporter via facilitated diffusion (periplasm) (2AGPG160tipp)
   2-Acyl-sn-glycero-3-phosphoglycerol (n-C16:0) [periplasm] -> 2-Acyl-sn-glycero-3-phosphoglycerol (n-C16:0) [cytosol]

5. 2-Acyl-sn-glycero-3-phosphoglycerol (n-C16:1) transporter via facilitated diffusion (periplasm) (2AGPG161tipp)
   2-Acyl-sn-glycero-3-phosphoglycerol (n-C16:1) [periplasm] -> 2-Acyl-sn-glycero-3-phosphoglycerol (n-C16:1) [cytosol]

6. 2-Acyl-sn-glycero-3-phosphoglycerol (n-C18:0) transporter via facilitated diffusion (periplasm) (2AGPG180tipp)
   2-Acyl-sn-glycero-3-phosphoglycerol (n-C18:0) [periplasm] -> 2-Acyl-sn-glycero-3-phosphoglycerol (n-C18:0) [cytosol]

7. 2-Acyl-sn-glycero-3-phosphoglycerol (n-C18:1) transporter via facilitated diffusion (periplasm) (2AGPG181tipp)
   2-Acyl-sn-glycero-3-phosphoglycerol (n-C18:1) [periplasm] -> 2-Acyl-sn-glycero-3-phosphoglycerol (n-C18:1) [cytosol]

8. 4 hydroxyphenylacetate transport in via proton symport periplasm (4HOXPACt2pp)
   H+ [periplasm] + 4-Hydroxyphenylacetate [periplasm] -> H+ [cytosol] + 4-Hydroxyphenylacetate [cytosol]
   Genes: WP_069701085.1

9. Acetate reversible transport via proton symport (periplasm) (ACt2rpp)
   Acetate [periplasm] + H+ [periplasm] <-> Acetate [cytosol] + H+ [cytosol]
   Genes: WP_069702650.1

10. Na+/Acetate symport (periplasm) (ACt4pp)
   Acetate [periplasm] + Sodium [periplasm] <-> Acetate [cytosol] + Sodium [cytosol]
   Genes: WP_069702650.1

11. L-arabinose transport via proton symport (periplasm) (ARBt2rpp)
   L-Arabinose [periplasm] + H+ [periplasm] <-> L-Arabinose [cytosol] + H+ [cytosol]

12. L-arginine transport via ABC system (periplasm) (ARGabcpp), EC 3.6.3.21
   ATP [cytosol] + H2O [cytosol] + L-Arginine [periplasm] -> ADP [cytosol] + L-Arginine [cytosol] + H+ [cytosol] + Phosphate [cytosol]
   Genes: WP_069700647.1 and WP_069700648.1

13. Butanol transport via proton symport (periplasm) (BTOHt2rpp)
   H+ [periplasm] + Butanol [periplasm] <-> H+ [cytosol] + Butanol [cytosol]

14. Butyrate transport via proton symport, reversible (periplasm) (BUTt2rpp)
   Butyrate (n-C4:0) [periplasm] + H+ [periplasm] <-> Butyrate (n-C4:0) [cytosol] + H+ [cytosol]
   Genes: WP_069702650.1

15. Butyrate transport via sodium symport (periplasm) (BUTt4pp)
   Butyrate (n-C4:0) [periplasm] + Sodium [periplasm] -> Butyrate (n-C4:0) [cytosol] + Sodium [cytosol]
   Genes: WP_069702650.1

16. CO2 transporter via diffusion (periplasm) (CO2tpp)
   CO2 [periplasm] <-> CO2 [cytosol]
   Genes: none (spontaneous)

17. Chromate transport via ABC system (periplasm) (CRO4abcpp)
   ATP [cytosol] + H2O [cytosol] + Chromate [periplasm] -> ADP [cytosol] + H+ [cytosol] + Phosphate [cytosol] + Chromate [cytosol]
   Genes: WP_069701635.1 and WP_069702715.1 and WP_069702716.1 and WP_069702718.1

18. Formaldehyde transport via diffusion (periplasm) (FALDtpp)
   Formaldehyde [periplasm] <-> Formaldehyde [cytosol]
   Genes: none (spontaneous)

19. Formate transport via diffusion (cytoplasm to periplasm) (FORtppi)
   Formate [cytosol] -> Formate [periplasm]

20. D-galacturonate transport via proton symport, reversible (periplasm) (GALURt2rpp)
   D-Galacturonate [periplasm] + H+ [periplasm] <-> D-Galacturonate [cytosol] + H+ [cytosol]

21. H2O transport via diffusion (periplasm) (H2Otpp)
   H2O [periplasm] <-> H2O [cytosol]
   Genes: none (spontaneous)

22. L-alanyl-L-glutamate transport in via proton symport (periplasm) (LALALGLUtpp)
   L-alanine-L-glutamate [periplasm] + H+ [periplasm] -> L-alanine-L-glutamate [cytosol] + H+ [cytosol]

23. Methanol reversible transport via diffusion (periplasm) (MEOHtrpp)
   Methanol [periplasm] <-> Methanol [cytosol]
   Genes: none (spontaneous)

24. Phosphatidate transport via ABC system (n-C12:0, periplasm) (PA120abcpp)
   ATP [cytosol] + H2O [cytosol] + 1,2-didodecanoyl-sn-glycerol 3-phosphate [cytosol] -> ADP [cytosol] + H+ [cytosol] + Phosphate [cytosol] + 1,2-didodecanoyl-sn-glycerol 3-phosphate [periplasm]
   Genes: WP_069700816.1 or WP_069700817.1

25. Phosphatidate transport via ABC system (n-C14:0, periplasm) (PA140abcpp)
   ATP [cytosol] + H2O [cytosol] + 1,2-ditetradecanoyl-sn-glycerol 3-phosphate [cytosol] -> ADP [cytosol] + H+ [cytosol] + Phosphate [cytosol] + 1,2-ditetradecanoyl-sn-glycerol 3-phosphate [periplasm]
   Genes: WP_069700816.1 or WP_069700817.1

26. Phosphatidate transport via ABC system (n-C16:0, periplasm) (PA160abcpp)
   ATP [cytosol] + H2O [cytosol] + 1,2-dihexadecanoyl-sn-glycerol 3-phosphate [cytosol] -> ADP [cytosol] + H+ [cytosol] + Phosphate [cytosol] + 1,2-dihexadecanoyl-sn-glycerol 3-phosphate [periplasm]
   Genes: WP_069700816.1 or WP_069700817.1

27. Phosphatidate transport via ABC system (n-C16:1, periplasm) (PA161abcpp)
   ATP [cytosol] + H2O [cytosol] + 1,2-dihexadec-9-enoyl-sn-glycerol 3-phosphate [cytosol] -> ADP [cytosol] + H+ [cytosol] + Phosphate [cytosol] + 1,2-dihexadec-9-enoyl-sn-glycerol 3-phosphate [periplasm]
   Genes: WP_069700816.1 or WP_069700817.1

28. Phosphatidate transport via ABC system (n-C18:0, periplasm) (PA180abcpp)
   ATP [cytosol] + H2O [cytosol] + 1,2-dioctadecanoyl-sn-glycerol 3-phosphate [cytosol] -> ADP [cytosol] + H+ [cytosol] + Phosphate [cytosol] + 1,2-dioctadecanoyl-sn-glycerol 3-phosphate [periplasm]
   Genes: WP_069700816.1 or WP_069700817.1

29. Phosphatidate transport via ABC system (n-C18:1, periplasm) (PA181abcpp)
   ATP [cytosol] + H2O [cytosol] + 1,2-dioctadec-11-enoyl-sn-glycerol 3-phosphate [cytosol] -> ADP [cytosol] + H+ [cytosol] + Phosphate [cytosol] + 1,2-dioctadec-11-enoyl-sn-glycerol 3-phosphate [periplasm]
   Genes: WP_069700816.1 or WP_069700817.1

30. Phosphatidylethanolamine transport via ABC system (n-C12:0, periplasm) (PE120abcpp)
   ATP [cytosol] + H2O [cytosol] + Phosphatidylethanolamine (didodecanoyl, n-C12:0) [cytosol] -> ADP [cytosol] + H+ [cytosol] + Phosphate [cytosol] + Phosphatidylethanolamine (didodecanoyl, n-C12:0) [periplasm]
   Genes: WP_069700816.1 or WP_069700817.1 or WP_083248364.1

31. Phosphatidylethanolamine transport via ABC system (n-C14:0, periplasm) (PE140abcpp)
   ATP [cytosol] + H2O [cytosol] + Phosphatidylethanolamine (ditetradecanoyl, n-C14:0) [cytosol] -> ADP [cytosol] + H+ [cytosol] + Phosphate [cytosol] + Phosphatidylethanolamine (ditetradecanoyl, n-C14:0) [periplasm]
   Genes: WP_069700816.1 or WP_069700817.1

32. Phosphatidylethanolamine transport via ABC system (n-C16:0, periplasm) (PE160abcpp)
   ATP [cytosol] + H2O [cytosol] + Phosphatidylethanolamine (dihexadecanoyl, n-C16:0) [cytosol] -> ADP [cytosol] + H+ [cytosol] + Phosphate [cytosol] + Phosphatidylethanolamine (dihexadecanoyl, n-C16:0) [periplasm]
   Genes: WP_069700816.1 or WP_069700817.1 or WP_083248364.1

33. Phosphatidylethanolamine transport via ABC system (n-C18:0, periplasm) (PE180abcpp)
   ATP [cytosol] + H2O [cytosol] + Phosphatidylethanolamine (dioctadecanoyl, n-C18:0) [cytosol] -> ADP [cytosol] + H+ [cytosol] + Phosphate [cytosol] + Phosphatidylethanolamine (dioctadecanoyl, n-C18:0) [periplasm]
   Genes: WP_069700816.1 or WP_069700817.1 or WP_083248364.1

34. Phosphatidylethanolamine transport via ABC system (n-C18:1, periplasm) (PE181abcpp)
   ATP [cytosol] + H2O [cytosol] + Phosphatidylethanolamine (dioctadec-11-enoyl, n-C18:1) [cytosol] -> ADP [cytosol] + H+ [cytosol] + Phosphate [cytosol] + Phosphatidylethanolamine (dioctadec-11-enoyl, n-C18:1) [periplasm]
   Genes: WP_069700816.1 or WP_069700817.1 or WP_083248364.1

35. Phosphatidylglycerol transport via ABC system (n-C12:0, periplasm) (PG120abcpp)
   ATP [cytosol] + H2O [cytosol] + Phosphatidylglycerol (didodecanoyl, n-C12:0) [cytosol] -> ADP [cytosol] + H+ [cytosol] + Phosphate [cytosol] + Phosphatidylglycerol (didodecanoyl, n-C12:0) [periplasm]
   Genes: WP_069700816.1 or WP_069700817.1

36. Phosphatidylglycerol transport via ABC system (n-C14:0, periplasm) (PG140abcpp)
   ATP [cytosol] + H2O [cytosol] + Phosphatidylglycerol (ditetradecanoyl, n-C14:0) [cytosol] -> ADP [cytosol] + H+ [cytosol] + Phosphate [cytosol] + Phosphatidylglycerol (ditetradecanoyl, n-C14:0) [periplasm]
   Genes: WP_069700816.1 or WP_069700817.1

37. Phosphatidylglycerol transport via ABC system (n-C14:1, periplasm) (PG141abcpp)
   ATP [cytosol] + H2O [cytosol] + Phosphatidylglycerol (ditetradec-7-enoyl, n-C14:1) [cytosol] -> ADP [cytosol] + H+ [cytosol] + Phosphate [cytosol] + Phosphatidylglycerol (ditetradec-7-enoyl, n-C14:1) [periplasm]
   Genes: WP_069700816.1 or WP_069700817.1

38. Phosphatidylglycerol transport via ABC system (n-C16:0, periplasm) (PG160abcpp)
   ATP [cytosol] + H2O [cytosol] + Phosphatidylglycerol (dihexadecanoyl, n-C16:0) [cytosol] -> ADP [cytosol] + H+ [cytosol] + Phosphate [cytosol] + Phosphatidylglycerol (dihexadecanoyl, n-C16:0) [periplasm]
   Genes: WP_069700816.1 or WP_069700817.1

39. Phosphatidylglycerol transport via ABC system (n-C16:1, periplasm) (PG161abcpp)
   ATP [cytosol] + H2O [cytosol] + Phosphatidylglycerol (dihexadec-9-enoyl, n-C16:1) [cytosol] -> ADP [cytosol] + H+ [cytosol] + Phosphate [cytosol] + Phosphatidylglycerol (dihexadec-9-enoyl, n-C16:1) [periplasm]
   Genes: WP_069700816.1 or WP_069700817.1

40. Phosphatidylglycerol transport via ABC system (n-C18:0, periplasm) (PG180abcpp)
   ATP [cytosol] + H2O [cytosol] + Phosphatidylglycerol (dioctadecanoyl, n-C18:0) [cytosol] -> ADP [cytosol] + H+ [cytosol] + Phosphate [cytosol] + Phosphatidylglycerol (dioctadecanoyl, n-C18:0) [periplasm]
   Genes: WP_069700816.1 or WP_069700817.1

41. Phosphatidylglycerol transport via ABC system (n-C18:1, periplasm) (PG181abcpp)
   ATP [cytosol] + H2O [cytosol] + Phosphatidylglycerol (dioctadec-11-enoyl, n-C18:1) [cytosol] -> ADP [cytosol] + H+ [cytosol] + Phosphate [cytosol] + Phosphatidylglycerol (dioctadec-11-enoyl, n-C18:1) [periplasm]
   Genes: WP_069700816.1 or WP_069700817.1

42. H+/Propionate symporter (periplasm) (PPAt2pp)
   H+ [periplasm] + Propionate (n-C3:0) [periplasm] -> H+ [cytosol] + Propionate (n-C3:0) [cytosol]
   Genes: WP_069702650.1

43. Na+/Propionate symporter (periplasm) (PPAt4pp)
   Sodium [periplasm] + Propionate (n-C3:0) [periplasm] -> Sodium [cytosol] + Propionate (n-C3:0) [cytosol]
   Genes: WP_069702650.1 or WP_083248173.1

44. 3-phenylpropionate transport via proton symport, reversible (periplasm) (PPPNt2rpp)
   H+ [periplasm] + Phenylpropanoate [periplasm] <-> H+ [cytosol] + Phenylpropanoate [cytosol]
   Genes: WP_069703038.1

45. L-proline reversible transport via proton symport (periplasm) (PROt2rpp)
   H+ [periplasm] + L-Proline [periplasm] <-> H+ [cytosol] + L-Proline [cytosol]

46. Na+/Proline-L symporter (periplasm) (PROt4pp)
   Sodium [periplasm] + L-Proline [periplasm] -> Sodium [cytosol] + L-Proline [cytosol]
   Genes: WP_083248173.1

47. Putrescine transport via ABC system (periplasm) (PTRCabcpp), EC 3.6.3.31
   ATP [cytosol] + H2O [cytosol] + Putrescine [periplasm] -> ADP [cytosol] + H+ [cytosol] + Phosphate [cytosol] + Putrescine [cytosol]
   Genes: WP_069702713.1

48. Pyruvate reversible transport via proton symport (periplasm) (PYRt2rpp)
   H+ [periplasm] + Pyruvate [periplasm] <-> H+ [cytosol] + Pyruvate [cytosol]
   Genes: WP_069702650.1

49. Pyruvate transport via sodium symport (PYRt4pp)
   Sodium [periplasm] + Pyruvate [periplasm] -> Sodium [cytosol] + Pyruvate [cytosol]
   Genes: WP_069702650.1

50. L-serine reversible transport via proton symport (periplasm) (SERt2rpp)
   H+ [periplasm] + L-Serine [periplasm] <-> H+ [cytosol] + L-Serine [cytosol]

51. L-serine via sodium symport (periplasm) (SERt4pp)
   Sodium [periplasm] + L-Serine [periplasm] -> Sodium [cytosol] + L-Serine [cytosol]
   Genes: WP_069702159.1

52. Sulfite transport via ABC system (periplasm) (SO3abcpp)
   ATP [cytosol] + H2O [cytosol] + Sulfite [periplasm] -> ADP [cytosol] + H+ [cytosol] + Phosphate [cytosol] + Sulfite [cytosol]
   Genes: WP_069701635.1 and WP_069702715.1 and WP_069702716.1 and WP_069702718.1

53. L-threonine reversible transport via proton symport (periplasm) (THRt2rpp)
   H+ [periplasm] + L-Threonine [periplasm] <-> H+ [cytosol] + L-Threonine [cytosol]

54. L-threonine  via sodium symport (periplasm) (THRt4pp)
   Sodium [periplasm] + L-Threonine [periplasm] -> Sodium [cytosol] + L-Threonine [cytosol]
   Genes: WP_069702159.1

55. L-xylulose transport in via proton symport (periplasm) (XYLUt2pp)
   H+ [periplasm] + L-Xylulose [periplasm] -> H+ [cytosol] + L-Xylulose [cytosol]

56. L-cysteine uptake via ABC system (periplasm) (CYSabcpp), EC 3.6.3.21
   ATP [cytosol] + H2O [cytosol] + L-Cysteine [periplasm] -> ADP [cytosol] + L-Cysteine [cytosol] + H+ [cytosol] + Phosphate [cytosol]
   Genes: WP_069700647.1 and WP_069702485.1 and WP_069702487.1

57. L-cysteine export via facilitated transport (CYStpp)
   L-Cysteine [cytosol] -> L-Cysteine [periplasm]
   Genes: WP_069703178.1 or WP_069703281.1

58. Glutathione export via ABC system (cytoplasm to periplasm) (GTHRDabc2pp)
   ATP [cytosol] + Reduced glutathione [cytosol] + H2O [cytosol] -> ADP [cytosol] + H+ [cytosol] + Phosphate [cytosol] + Reduced glutathione [periplasm]
   Genes: WP_069700816.1

59. Reduced glutathione via ABC system (periplasm) (GTHRDabcpp)
   ATP [cytosol] + H2O [cytosol] + Reduced glutathione [periplasm] -> ADP [cytosol] + Reduced glutathione [cytosol] + H+ [cytosol] + Phosphate [cytosol]